Pathway: Pinene, camphor and geraniol degradation - Chryseobacterium oranimense
KEGG pathway cora00907
Organism: Chryseobacterium oranimense (Prokaryotes > Bacteria > Bacteroidota > Chryseobacterium)
Genes are placed on KEGG's reference pathway by orthology. The organism may not use every step.
Class: Metabolism > Metabolism of terpenoids and polyketides

[Reactions]
- 3-Hydroxy-3-(4-methylpent-3-en-1-yl)glutaryl-CoA => 7-Methyl-3-oxo-6-octenoyl-CoA. 3-Hydroxy-3-(4-methylpent-3-en-1-yl)glutaryl-CoA <=> 7-Methyl-3-oxo-6-octenoyl-CoA + Acetate (R08090, EC 4.1.3.4). Catalysed by hydroxymethylglutaryl-CoA lyase: N0B40_15425.
- 7-Methyl-3-oxo-6-octenoyl-CoA => 5-Methylhex-4-enoyl-CoA. 7-Methyl-3-oxo-6-octenoyl-CoA + CoA <=> 5-Methylhex-4-enoyl-CoA + Acetyl-CoA (R08091, EC 2.3.1.16). Catalysed by acetyl-CoA acyltransferase: N0B40_06850.
- 5-Methyl-3-oxo-4-hexenoyl-CoA => 3-Methylcrotonyl-CoA. 5-Methyl-3-oxo-4-hexenoyl-CoA + CoA <=> 3-Methylcrotonyl-CoA + Acetyl-CoA (R08095, EC 2.3.1.16). Catalysed by acetyl-CoA acyltransferase: N0B40_06850.
